Organism: Commensalibacter melissae. Proteins placed by automatic annotation (unreviewed entries).

Member: thymidylate synthase (FAD) (EC 2.1.1.148). Genes: thyX (DK869_03955, A0A318MWP2)
  dUMP + (6R)-5,10-methylene-5,6,7,8-tetrahydrofolate + NADPH + H(+) = dTMP + (6S)-5,6,7,8-tetrahydrofolate + NADP(+) [RHEA:29043]

Pathway: dTTP biosynthesis (pyrimidine metabolism) in Commensalibacter melissae.
